One subsystem of AGORA2 Enterococcus gallinarum ERR2221218, a genome-scale metabolic model of Enterococcus gallinarum ERR2221218, version 2.01: 6 reactions and 6 genes.

1. arabinotriose arabinosidase, EC 3.2.1.55
   Arabinotriose + 2 H2O -> 3 L-arabinose  (extracellular space)
   Genes: ERR2221218.contigs.RAST.CDS.1155 or ERR2221218.contigs.RAST.CDS.1983
   MetaNetX MNXR80461

2. a-galactosidase (stachyose), EC 3.2.1.22
   H2O + Stachyose <-> D-Galactose + Raffinose  (cytosol)
   Genes: ERR2221218.contigs.RAST.CDS.3229 or ERR2221218.contigs.RAST.CDS.1590 or ERR2221218.contigs.RAST.CDS.3292
   MetaNetX MNXR35877

3. Raffinose galactohydrolase, EC 3.2.1.22
   H2O + Raffinose -> D-Galactose + Sucrose  (cytosol)
   Genes: ERR2221218.contigs.RAST.CDS.3292 or ERR2221218.contigs.RAST.CDS.3229 or ERR2221218.contigs.RAST.CDS.1590
   MetaNetX MNXR32322

4. sucrose hydrolyzing enzyme, EC 3.2.1.26
   H2O + Sucrose -> D-Fructose + D-glucose  (cytosol)
   MetaNetX MNXR93687

5. raffinose hydrolyzing enzyme, EC 3.2.1.26
   H2O + Raffinose -> D-Fructose + Melibiose  (cytosol)
   Genes: ERR2221218.contigs.RAST.CDS.3327
   MetaNetX MNXR84097

6. a-galactosidase (melibiose), EC 3.2.1.22
   H2O + Melibiose -> D-Galactose + D-glucose  (cytosol)
   Genes: ERR2221218.contigs.RAST.CDS.3229 or ERR2221218.contigs.RAST.CDS.1590 or ERR2221218.contigs.RAST.CDS.3292
   MetaNetX MNXR93706

Genes: ERR2221218.contigs.RAST.CDS.1155, ERR2221218.contigs.RAST.CDS.1983, ERR2221218.contigs.RAST.CDS.3229, ERR2221218.contigs.RAST.CDS.1590, ERR2221218.contigs.RAST.CDS.3292, ERR2221218.contigs.RAST.CDS.3327

Subsystem: Plant polysaccharide degradation